# Protein export - Cellulosilyticum sp. WCF-2
KEGG pathway cew03060
Organism: Cellulosilyticum sp. WCF-2 (Prokaryotes > Bacteria > Clostridia > Cellulosilyticum)
Genes are placed on KEGG's reference pathway by orthology. The organism may not use every step.
Class: Genetic Information Processing > Folding, sorting and degradation

[Genes]
* secY (EKH84_21195): preprotein translocase subunit SecY [K03076]
* secE (EKH84_21445): preprotein translocase subunit SecE [K03073]
* secG (EKH84_16900): preprotein translocase subunit SecG [K03075]
* secD (EKH84_15725): protein translocase subunit SecD [K03072]
* secF (EKH84_15720): protein translocase subunit SecF [K03074]
* secD (EKH84_20965): protein translocase subunit SecD [K12257]
* yajC (EKH84_17405): preprotein translocase subunit YajC [K03210]
* EKH84_02850: YidC/Oxa1 family membrane protein insertase [K03217]
* secA (EKH84_20555): preprotein translocase subunit SecA [K03070; EC 7.4.2.8]
* EKH84_14210: signal recognition particle protein [K03106; EC 3.6.5.4]
* ffs (EKH84_07840): signal recognition particle sRNA large type [K01983]
* ftsY (EKH84_14220): signal recognition particle-docking protein FtsY [K03110]
* EKH84_02380: ArsA family ATPase [K01551; EC 7.3.2.7, 7.3.-.-]
* EKH84_02390: ArsA family ATPase [K01551; EC 7.3.2.7, 7.3.-.-]
* lepB (EKH84_14165): signal peptidase I [K03100; EC 3.4.21.89]
* lepB (EKH84_14170): signal peptidase I [K03100; EC 3.4.21.89]
* lepB (EKH84_14175): signal peptidase I [K03100; EC 3.4.21.89]
* lspA (EKH84_14090): signal peptidase II [K03101; EC 3.4.23.36]
